FMN biosynthesis in Tissierella pigra

Class: Cofactor biosynthesis. Proteins placed by automatic annotation (unreviewed entries).

Sub-pathway: FMN from riboflavin (ATP route)
Step 1 of 1: riboflavin kinase (EC 2.7.1.26); FAD synthase (EC 2.7.7.2). Genes: FYJ83_00675 (A0A6N7XUI5)
  riboflavin + ATP = FMN + ADP + H(+) [RHEA:14357]
  FMN + ATP + H(+) = FAD + diphosphate [RHEA:17237]
